L-Cysteine Degradation (SMP0503762)

Organism: [Clostridium] innocuum 2959
Category: Metabolite Pathway / Metabolic
Propagated by homology from SMP0002122

Description:
The degradation of cysteine starts with L-cysteine reacting with l-cysteine desulfhydrase resulting in the release of a hydrogen sulfide, a hydrogen ion and a a 2-aminoprop-2-enoate. The latter compound in turn reacts spontaneously to form a 2-iminopropanoate. This compound in turn reacts spontaneously with water and a hydrogen ion resulting in the release of ammonium and pyruvate.

Reactions among these elements:
1. 2-aminoprop-2-enoate => 2-iminopropanoate
2. 2-iminopropanoate + Water + Hydrogen Ion => Ammonium + Pyruvic acid

Genes in the diagram:
HMPREF1094_00737

Compounds and other labels in the diagram:
2-aminoprop-2-enoate; 2-iminopropanoate; Ammonium; Hydrogen Ion; Hydrogen sulfide; L-Cysteine; Phosphotransferase system ; Protein; Pyruvic acid; Water